Organism: Solanum tuberosum
Source: MapMan bin assignment (PLAZA 5.0)

Genes assigned to this bin (1):
- LOC102601948 (signal recognition particle 14 kDa protein)

MapMan bin: Protein translocation > endoplasmic reticulum > co-translational insertion system > SRP (signal recognition particle) complex > component SRP14
Identifier: 23.3.1.1.4
Parent bin: Protein translocation > endoplasmic reticulum > co-translational insertion system > SRP (signal recognition particle) complex
